Organism: Solanum lycopersicum
Source: MapMan bin assignment (PLAZA 5.0)

Polypeptide (3):
Solyc11g005500.1, LOC138339655, LOC104647135

MapMan bin: Phytohormone action > signalling peptides > CRP (cysteine-rich-peptide) category > EC1-peptide activity
Identifier: 11.10.2.5
Parent bin: Phytohormone action > signalling peptides > CRP (cysteine-rich-peptide) category
Child terms with annotated genes: Phytohormone action > signalling peptides > CRP (cysteine-rich-peptide) category > EC1-peptide activity > EC1-precursor polypeptide (3)
